Eukaryotic Translation Initiation

Organism: Canis familiaris
Source: Reactome R-CFA-72613; GO: translational initiation (GO:0006413)

Inferred computationally, by protein orthology, from the curated human pathway; names of forms and residue numbers follow that pathway's proteins.

PMID: 20444697

Parent pathway: Translation
Child pathways:
- Cap-dependent Translation Initiation
- L13a-mediated translational silencing of Ceruloplasmin expression

Participating genes (sub-pathways included) (135): A0A8I3MME4, A0A8I3MYT3, A0A8I3N0Y6, A0A8I3N5A6, A0A8I3N6Y5, A0A8I3NM91, A0A8I3NUE4, A0A8I3P446, A0A8I3PC62, A0A8I3PEN2, A0A8I3PFZ3, A0A8I3PIQ0, A0A8I3PTD7, A0A8I3PTV2, A0A8I3Q2V8, A0A8I3Q4U6, A0A8I3RZN9, A0A8I3RZY1, A0A8I3S6U7, EIF2B1, EIF2B2, EIF2B3, EIF2B4, EIF2B5, EIF2S1, EIF2S2, EIF2S3, EIF3A, EIF3B, EIF3C, EIF3D, EIF3E, EIF3F, EIF3G, EIF3H, EIF3I, EIF3J, EIF3K, EIF3L, EIF3M, EIF4A1, EIF4A2, EIF4B, EIF4E, EIF4EBP1, EIF4G1, EIF4H, EIF5, EIF5B, LOC100687687, LOC100855538, LOC100856611, LOC100856765, LOC102154781, LOC102155800, LOC102157323, LOC106558335, LOC106558887, LOC106559080, LOC106559461, LOC119865194, LOC119866572, LOC119868317, LOC119868749, LOC119868752, LOC119870509, LOC119873878, LOC119876172, LOC119876347, LOC119877482, LOC119877541, LOC608703, LOC608750, LOC610388, PABPC1, RPL10, RPL10A, RPL10L, RPL12, RPL13, RPL13A, RPL14, RPL15, RPL18, RPL18A, RPL19, RPL22, RPL22L1, RPL23, RPL24, RPL27, RPL28, RPL3, RPL30, RPL32, RPL34, RPL35, RPL35A, RPL36, RPL36AL, RPL38, RPL3L, RPL6, RPL7, RPL7A, RPL8, RPL9, RPLP0, RPLP1, RPLP2, RPS10, RPS11, RPS12, RPS13, RPS14, RPS15, RPS16, RPS18, RPS19, RPS2, RPS23, RPS25, RPS26, RPS28, RPS29, RPS3, RPS3A, RPS4X, RPS5, RPS6, RPS7, RPS8, RPS9, RPSA, Rpl36a